Organism: Trabulsiella guamensis ATCC 49490
Category: Metabolite Pathway / Metabolic
Propagated by homology from SMP0001910

## Description
Curcumin is metabolized by being reduced through a NADPH dependent curcumin reductase resulting in a dihydrocurcumin. This compound is then reduced again through a NADPH-dependent dihydrocurcumin reductase resulting in a tetrahydrocurcumin. It is not know yet how this compound enters E.coli

## Genes in the diagram
yhdH

## Compounds and other labels in the diagram
Curcumin; Dihydrocurcumin; Hydrogen Ion; NADP; NADPH; Tetrahydrocurcumin

Pathway: Curcumin Degradation (SMP0645445, PW685790)